PD-L1 expression and PD-1 checkpoint pathway in cancer - Balaenoptera musculus (blue whale)
KEGG pathway bmus05235
Organism: Balaenoptera musculus (blue whale) (Eukaryotes > Animals > Mammals > Artiodactyla)
Genes are placed on KEGG's reference pathway by orthology. The organism may not use every step.
Class: Human Diseases > Cancer: overview

[Interactions and regulation (reference wiring, genes placed by orthology)]
HIF1A induces expression of CD274.
EGF activates EGFR.
EGFR activates HRAS group (HRAS, KRAS, NRAS, 118892044 [HRAS]) and PIK3CD group (PIK3CD, PIK3CA, PIK3CB, PIK3R1, PIK3R2, 118901944 [PIK3R1_2_3]).
PIK3CD group activates Phosphatidylinositol-3,4,5-trisphosphate.
Phosphatidylinositol-3,4,5-trisphosphate activates AKT2/AKT1/AKT3.
AKT2/AKT1/AKT3 activates CHUK/IKBKB/IKBKG by phosphorylation.
AKT2/AKT1/AKT3 indirectly activates MTOR.
MTOR activates RPS6KB1/RPS6KB2 by phosphorylation.
CHUK/IKBKB/IKBKG phosphorylates NFKBIB/NFKBIA/NFKBIE.
NFKBIB/NFKBIA/NFKBIE dissociates from NFKB1/RELA.
NFKB1/RELA induces expression of CD274.
HRAS group activates RAF1.
RAF1 activates MAP2K1/MAP2K2 by phosphorylation.
MAP2K1/MAP2K2 activates MAPK3/MAPK1 by phosphorylation.
MAPK3/MAPK1 activates FOS/JUN.
FOS/JUN induces expression of CD274.
EML4/ALK activates HRAS group and PIK3CD group.
PTEN has lost its interaction with Phosphatidylinositol-3,4,5-trisphosphate.
IFNG activates IFNGR1/IFNGR2.
IFNGR1/IFNGR2 activates HRAS group, PIK3CD group and JAK1/JAK2.
JAK1/JAK2 activates STAT1/STAT3 by phosphorylation.
STAT1/STAT3 induces expression of CD274.
TLR2/TLR4/TLR9 activates the complex of MYD88 + TIRAP and the complex of TICAM1 + TICAM2.
The complex of MYD88 + TIRAP indirectly activates TRAF6.
TRAF6 indirectly activates MAP2K1/MAP2K2.
MAPK3/MAPK1 activates NFATC1/NFATC2/NFATC3.
NFATC1/NFATC2/NFATC3 induces expression of CD274.
The complex of TICAM1 + TICAM2 indirectly activates CHUK/IKBKB/IKBKG.
NFKB1/RELA dissociates from NFKBIB/NFKBIA/NFKBIE.
CD274 activates PDCD1.
PDCD1 binds PTPN6/PTPN11/118894689 [PTPN11].
PTPN6/PTPN11/118894689 [PTPN11] indirectly induces expression of BATF/BATF2/BATF3.
PTPN6/PTPN11/118894689 [PTPN11] indirectly inhibits CSNK2A1/CSNK2A2/CSNK2B.
PTPN6/PTPN11/118894689 [PTPN11] inhibits PRKCQ.
PTPN6/PTPN11/118894689 [PTPN11] inhibits PIK3CD group, 118906079 [ZAP70] and MAPK3/MAPK1 by dephosphorylation.
CSNK2A1/CSNK2A2/CSNK2B inhibits PTEN.
PTEN inhibits Phosphatidylinositol-3,4,5-trisphosphate by dephosphorylation.
118906079 [ZAP70] activates LAT by phosphorylation.
LAT binds PLCG1.
PLCG1 activates D-myo-Inositol 1,4,5-trisphosphate and Diacylglycerol.
Diacylglycerol activates RASGRP1.
RASGRP1 activates HRAS group.
MAPK3/MAPK1 activates FOS/JUN by phosphorylation.
AKT2/AKT1/AKT3 activates JUN.
JUN activates FOS/JUN.
PRKCQ activates NFKB1/RELA.
CD4 binds LCK.
LCK activates 118906079 [ZAP70] by phosphorylation.
CD247 indirectly activates PIK3CD group.
CD247 activates MAP3K3.
MAP3K3 activates MAP2K3 and MAP2K6 by phosphorylation.
MAP2K6 activates MAPK11 group (MAPK11, MAPK12, MAPK13, MAPK14) by phosphorylation.
MAP2K3 activates MAPK11 group by phosphorylation.
Calcium cation activates PPP3CB group (PPP3CB, PPP3CA, PPP3CC, PPP3R2, PPP3R1) and RASGRP1.
PPP3CB group activates NFATC2/NFATC1/NFATC3 by dephosphorylation.
CD28 activates PIK3CD group and PRKCQ.

[Genes]
PIK3CD (118892181): phosphatidylinositol 4,5-bisphosphate 3-kinase catalytic subunit delta isoform isoform X1 [K00922; EC 2.7.1.153]
PIK3CA (118894592): LOW QUALITY PROTEIN: phosphatidylinositol 4,5-bisphosphate 3-kinase catalytic subunit alpha isoform [K00922; EC 2.7.1.153]
PIK3CB (118894671): phosphatidylinositol 4,5-bisphosphate 3-kinase catalytic subunit beta isoform isoform X1 [K00922; EC 2.7.1.153]
PTEN (118882296): phosphatidylinositol 3,4,5-trisphosphate 3-phosphatase and dual-specificity protein phosphatase PTEN isoform X1 [K01110; EC 3.1.3.16, 3.1.3.48, 3.1.3.67]
PLCG1 (118881019): 1-phosphatidylinositol 4,5-bisphosphate phosphodiesterase gamma-1 isoform X1 [K01116; EC 3.1.4.11]
NFKB1 (118895446): LOW QUALITY PROTEIN: nuclear factor NF-kappa-B p105 subunit [K02580]
NFKBIB (118884721): NF-kappa-B inhibitor beta [K02581]
PIK3R1 (118891709): phosphatidylinositol 3-kinase regulatory subunit alpha isoform X1 [K02649]
PIK3R2 (118892996): phosphatidylinositol 3-kinase regulatory subunit beta isoform X1 [K02649]
118901944: phosphatidylinositol 3-kinase regulatory subunit gamma [K02649]
118892044: GTPase HRas-like [K02833]
HRAS (118899209): GTPase HRas isoform X1 [K02833]
CSNK2A1 (118880892): casein kinase II subunit alpha [K03097; EC 2.7.11.1]
CSNK2A2 (118885266): casein kinase II subunit alpha' [K03097; EC 2.7.11.1]
CSNK2B (118903298): casein kinase II subunit beta [K03115]
TRAF6 (118899213): TNF receptor-associated factor 6 isoform X1 [K03175; EC 2.3.2.27]
PPP3CB (118882783): LOW QUALITY PROTEIN: serine/threonine-protein phosphatase 2B catalytic subunit beta isoform [K04348; EC 3.1.3.16]
PPP3CA (118895249): serine/threonine-protein phosphatase 2B catalytic subunit alpha isoform isoform X1 [K04348; EC 3.1.3.16]
PPP3CC (118897105): serine/threonine-protein phosphatase 2B catalytic subunit gamma isoform isoform X1 [K04348; EC 3.1.3.16]
RASGRP1 (118891032): RAS guanyl-releasing protein 1 isoform X1 [K04350]
EGF (118895543): epidermal growth factor [K04357]
EGFR (118900495): epidermal growth factor receptor isoform X1 [K04361; EC 2.7.10.1]
RAF1 (118904127): RAF proto-oncogene serine/threonine-protein kinase isoform X1 [K04366; EC 2.7.11.1]
MAP2K1 (118891063): dual specificity mitogen-activated protein kinase kinase 1 [K04368; EC 2.7.12.2]
MAP2K2 (118892655): dual specificity mitogen-activated protein kinase kinase 2 isoform X1 [K04369; EC 2.7.12.2]
MAPK3 (118880663): mitogen-activated protein kinase 3 isoform X1 [K04371; EC 2.7.11.24]
MAPK1 (118906690): mitogen-activated protein kinase 1 [K04371; EC 2.7.11.24]
FOS (118890999): proto-oncogene protein c-fos [K04379]
MAP3K3 (118886567): mitogen-activated protein kinase kinase kinase 3 isoform X1 [K04421; EC 2.7.11.25]
MAP2K3 (118886770): dual specificity mitogen-activated protein kinase kinase 3 isoform X1 [K04432; EC 2.7.12.2]
MAP2K6 (118886696): dual specificity mitogen-activated protein kinase kinase 6 isoform X1 [K04433; EC 2.7.12.2]
MAPK11 (118901762): mitogen-activated protein kinase 11 isoform X1 [K04441; EC 2.7.11.24]
MAPK12 (118901763): mitogen-activated protein kinase 12 isoform X1 [K04441; EC 2.7.11.24]
MAPK13 (118904356): mitogen-activated protein kinase 13 isoform X1 [K04441; EC 2.7.11.24]
MAPK14 (118904357): mitogen-activated protein kinase 14 isoform X1 [K04441; EC 2.7.11.24]
NFATC1 (118879837): nuclear factor of activated T-cells, cytoplasmic 1 [K04446]
JAK2 (118896614): tyrosine-protein kinase JAK2 isoform X1 [K04447; EC 2.7.10.2]
JUN (118901549): transcription factor AP-1 [K04448]
AKT2 (118884787): RAC-beta serine/threonine-protein kinase isoform X1 [K04456; EC 2.7.11.1]
AKT1 (118890216): RAC-alpha serine/threonine-protein kinase isoform X1 [K04456; EC 2.7.11.1]
AKT3 (118900614): RAC-gamma serine/threonine-protein kinase isoform X1 [K04456; EC 2.7.11.1]
CHUK (118883002): inhibitor of nuclear factor kappa-B kinase subunit alpha isoform X1 [K04467; EC 2.7.11.10]
IFNG (118902104): interferon gamma [K04687]
RPS6KB1 (118886231): ribosomal protein S6 kinase beta-1 isoform X1 [K04688; EC 2.7.11.1]
RPS6KB2 (118898758): ribosomal protein S6 kinase beta-2 isoform X1 [K04688; EC 2.7.11.1]
STAT3 (118887532): signal transducer and activator of transcription 3 isoform X1 [K04692]
MYD88 (118904029): myeloid differentiation primary response protein MyD88 isoform X1 [K04729]
NFKBIA (118891010): NF-kappa-B inhibitor alpha [K04734]
RELA (118899660): transcription factor p65 isoform X1 [K04735]
ALK (118905879): ALK tyrosine kinase receptor [K05119; EC 2.7.10.1]
IFNGR1 (118905127): interferon gamma receptor 1 [K05132]
IFNGR2 (118894350): interferon gamma receptor 2 [K05133]
TIRAP (118899167): toll/interleukin-1 receptor domain-containing adapter protein isoform X1 [K05403]
TICAM2 (118892121): TRIF-related adaptor molecule [K05409]
PTPN6 (118901760): tyrosine-protein phosphatase non-receptor type 6 isoform X1 [K05697; EC 3.1.3.48]
TICAM1 (118892933): TIR domain-containing adapter molecule 1 [K05842]
LCK (118899108): tyrosine-protein kinase Lck [K05856; EC 2.7.10.2]
NFKBIE (118904489): NF-kappa-B inhibitor epsilon isoform X1 [K05872]
PPP3R2 (118897503): serine/threonine-protein phosphatase 2B regulatory subunit [K06268]
PPP3R1 (118906451): serine/threonine-protein phosphatase 2B regulatory subunit [K06268]
CD3D (118899710): T-cell surface glycoprotein CD3 delta chain [K06450]
CD3E (118899674): T-cell surface glycoprotein CD3 epsilon chain [K06451]
CD3G (118899779): T-cell surface glycoprotein CD3 gamma chain [K06452]
CD247 (118900086): T-cell surface glycoprotein CD3 zeta chain [K06453]
CD4 (118901712): T-cell surface glycoprotein CD4 [K06454]
CD28 (118898231): CD28 antigen [K06470]
PDCD1 (118898206): programmed cell death protein 1 [K06744]
CD274 (118897535): programmed cell death 1 ligand 1 [K06745]
MTOR (118889583): LOW QUALITY PROTEIN: serine/threonine-protein kinase mTOR [K07203; EC 2.7.11.1]
IKBKB (118887797): inhibitor of nuclear factor kappa-B kinase subunit beta isoform X1 [K07209; EC 2.7.11.10]
IKBKG (118889045): NF-kappa-B essential modulator isoform X1 [K07210]
118894689: tyrosine-protein phosphatase non-receptor type 11-like [K07293; EC 3.1.3.48]
PTPN11 (118906777): tyrosine-protein phosphatase non-receptor type 11 isoform X1 [K07293; EC 3.1.3.48]
118906079: tyrosine-protein kinase ZAP-70 [K07360; EC 2.7.10.2]
LAT (118881389): linker for activation of T cells family member 1 [K07362]
KRAS (118901791): GTPase KRas isoform X1 [K07827]
NRAS (118893681): GTPase NRas [K07828]
HIF1A (118890944): hypoxia-inducible factor 1 alpha [K08268]
BATF (118890449): ATF-like basic leucine zipper transcriptional factor [K09034]
BATF2 (118899349): ATF-like basic leucine zipper transcriptional factor [K09034]
BATF3 (118904720): ATF-like basic leucine zipper transcriptional factor [K09034]
TLR2 (118896009): toll-like receptor 2 [K10159]
TLR4 (118897312): toll-like receptor 4 isoform X1 [K10160]
TLR9 (118904028): toll-like receptor 9 [K10161]
JAK1 (118895748): LOW QUALITY PROTEIN: tyrosine-protein kinase JAK1 [K11217; EC 2.7.10.2]
STAT1 (118898022): signal transducer and activator of transcription 1-alpha/beta [K11220]
EML4 (118906144): echinoderm microtubule-associated protein-like 4 [K15420]
NFATC2 (118881826): nuclear factor of activated T-cells, cytoplasmic 2 [K17332]
NFATC3 (118885672): nuclear factor of activated T-cells, cytoplasmic 3 [K17333]
PRKCQ (118890782): protein kinase C theta type isoform X1 [K18052; EC 2.7.11.13]
